A KEGG organism pathway
Organism: Boseongicola sp. MH-Pat-all_autometa_1-3 (Prokaryotes > Bacteria > Alphaproteobacteria > Boseongicola)
Projected from a reference pathway through KEGG orthologs, so not all of it need apply to this organism.
Only part of this genome's gene assignments is listed here.

Genes:
- flgD (GKR98_06860): flagellar basal-body rod modification protein FlgD [K02389]
- rpoD (GKR98_03150): RNA polymerase primary sigma factor [K03086]

This pathway is Flagellar assembly - Boseongicola sp. MH-Pat-all_autometa_1-3.
KEGG pathway bosg02040
Class: Cellular Processes > Cell motility
